Organism: Caballeronia ptereochthonis. Proteins placed by automatic annotation (unreviewed entries).

Sub-pathway: GMP from XMP (L-Gln route)
Step 1 of 1: GMP synthase (glutamine-hydrolyzing) (EC 6.3.5.2). Genes: guaA (AWB83_01487, A0A158A8P1)
  XMP + L-glutamine + ATP + H2O = GMP + L-glutamate + AMP + diphosphate + 2 H(+) [RHEA:11680]

Pathway: GMP biosynthesis (purine metabolism) in Caballeronia ptereochthonis.
